AGORA2 Paenibacillus sp JDR 2: Pentose phosphate pathway
Organism: Paenibacillus sp JDR 2
26 reactions and 37 genes.
Reactions are grouped by the subsystem they have in other AGORA2 strains.

1. Deoxyribokinase (DRBK), EC 2.7.1.15
   ATP + 2-deoxy-D-ribose → 2-deoxy-D-ribose 5-phosphate(2-) + ADP + H+  (cytoplasm)
   Genes: PJDR2_RS20095 or PJDR2_RS01800

2. 2-Deoxy-D-ribose-5-phosphate acetaldehyde-lyase (DRPAr), EC 4.1.2.4
   2-deoxy-D-ribose 5-phosphate(2-) ⇌ Acetaldehyde + Glyceraldehyde 3-phosphate  (cytoplasm)
   Genes: PJDR2_RS02350

3. 2-dehydro-3-deoxy-D-gluconate-6-phosphate (EDA_R), EC 4.1.2.14
   2-Dehydro-3-deoxy-D-gluconate 6-phosphate ⇌ Glyceraldehyde 3-phosphate + Pyruvate  (cytoplasm)
   Genes: (PJDR2_RS25840 or PJDR2_RS03955) and (PJDR2_RS03955 or PJDR2_RS25840)

4. Transaldolase (TALA), EC 2.2.1.2
   Glyceraldehyde 3-phosphate + Sedoheptulose 7-phosphate ⇌ D-Erythrose 4-phosphate + D-Fructose 6-phosphate  (cytoplasm)
   Genes: PJDR2_RS06385 or PJDR2_RS13675

5. Sedoheptulose 1,7-bisphosphate D-glyceraldehyde-3-phosphate-lyase (FBA3), EC 4.1.2.13
   Sedoheptulose 1,7-bisphosphate ⇌ Dihydroxyacetone phosphate + D-Erythrose 4-phosphate  (cytoplasm)
   Genes: PJDR2_RS30440

6. Transketolase (TKT2), EC 2.2.1.1
   D-Erythrose 4-phosphate + D-xylulose 5-phosphate(2-) ⇌ D-Fructose 6-phosphate + Glyceraldehyde 3-phosphate  (cytoplasm)
   Genes: PJDR2_RS13670 or PJDR2_RS06560

7. Transketolase (TKT1), EC 2.2.1.1
   alpha-D-Ribose 5-phosphate + D-xylulose 5-phosphate(2-) ⇌ Glyceraldehyde 3-phosphate + Sedoheptulose 7-phosphate  (cytoplasm)
   Genes: PJDR2_RS13670 or PJDR2_RS06560

8. ATPSedoheptulose 7-phosphate 1-phosphotransferase (PFK_3), EC 2.7.1.11
   ATP + Sedoheptulose 7-phosphate → ADP + H+ + Sedoheptulose 1,7-bisphosphate  (cytoplasm)
   Genes: PJDR2_RS10840

9. 2-Deoxy-D-Ribose 1-Phosphate 1, 5-Phosphomutase Ec:5.4.2.7 (r0570)
   2-Deoxy-D-ribose 1-phosphate ⇌ 2-deoxy-D-ribose 5-phosphate(2-)  (cytoplasm)
   Genes: PJDR2_RS11875

10. D-Glucono-1,5-lactone lactonohydrolase (G15LACH), EC 3.1.1.17
   Gluconolactone + H2O ⇌ D-gluconate + H+  (cytoplasm)
   Genes: PJDR2_RS03135

11. gluconate 2-dehydrogenase (acceptor) (AC2DHOR), EC 1.1.99.3
   FAD + D-gluconate → 2-Dehydro-D-gluconate + FADH2  (cytoplasm)
   Genes: PJDR2_RS14890 or PJDR2_RS14885

12. Gluconate dehydratase (GLCND), EC 4.2.1.39
   D-gluconate → 2-Dehydro-3-deoxy-D-gluconate + H2O  (cytoplasm)
   Genes: PJDR2_RS21265 or PJDR2_RS15135 or PJDR2_RS04045

13. gluconokinase (GNK), EC 2.7.1.12
   ATP + D-gluconate → 6-Phospho-D-gluconate + ADP + H+  (cytoplasm)
   Genes: PJDR2_RS18110 or PJDR2_RS29455 or PJDR2_RS09225 or PJDR2_RS24875

14. Phosphogluconate Dehydrogenase (GND), EC 1.1.1.351, 1.1.1.44
   6-Phospho-D-gluconate + NADP+ → CO2 + NADPH + D-ribulose 5-phosphate(2-)  (cytoplasm)
   Genes: PJDR2_RS19190

15. Ribulose 5-Phosphate 3-Epimerase (RPE), EC 5.1.3.1
   D-ribulose 5-phosphate(2-) ⇌ D-xylulose 5-phosphate(2-)  (cytoplasm)
   Genes: PJDR2_RS18885

16. Ribose-5-Phosphate Isomerase (RPI), EC 5.3.1.6
   alpha-D-Ribose 5-phosphate ⇌ D-ribulose 5-phosphate(2-)  (cytoplasm)
   Genes: PJDR2_RS13595 or PJDR2_RS29370

17. phosphogluconate dehydrogenase, NAD-dependent (GND2)
   6-Phospho-D-gluconate + NAD+ → CO2 + NADH + D-ribulose 5-phosphate(2-)  (cytoplasm)
   Genes: PJDR2_RS19190

18. beta-D-Glucose-6-phosphateNADP+ 1-oxoreductase (G6PBDH), EC 1.1.1.49
   beta-D-glucose 6-phosphate + NADP+ ⇌ 6-phospho-D-glucono-1,5-lactone + H+ + NADPH  (cytoplasm)
   Genes: PJDR2_RS05855 or PJDR2_RS13665

19. 6-Phosphogluconolactonase (PGL), EC 3.1.1.31
   6-phospho-D-glucono-1,5-lactone + H2O → 6-Phospho-D-gluconate + H+  (cytoplasm)
   Genes: PJDR2_RS01890 or PJDR2_RS26070

20. glucose 6-phosphate dehydrogenase (G6PDH2)
   D-Glucose 6-phosphate + NADP+ → 6-phospho-D-glucono-1,5-lactone + H+ + NADPH  (cytoplasm)
   Genes: PJDR2_RS05855 or PJDR2_RS13665

21. Phosphopentomutase (PPM), EC 5.4.2.-, 5.4.2.2, 5.4.2.7
   alpha-D-Ribose 1-phosphate ⇌ alpha-D-Ribose 5-phosphate  (cytoplasm)
   Genes: PJDR2_RS11875

22. Phosphoribosylpyrophosphate Synthetase (PRPPS), EC 2.7.6.1
   ATP + alpha-D-Ribose 5-phosphate ⇌ AMP + H+ + 5-Phospho-alpha-D-ribose 1-diphosphate  (cytoplasm)
   Genes: PJDR2_RS00930 or PJDR2_RS10320

23. Ribokinase (RBK), EC 2.7.1.15
   ATP + D-ribose → ADP + H+ + alpha-D-Ribose 5-phosphate  (cytoplasm)
   Genes: PJDR2_RS01800 or PJDR2_RS20095

24. D-Ribulokinase (RBK_D), EC 2.7.1.47
   ATP + D-ribulose → ADP + H+ + D-ribulose 5-phosphate(2-)  (cytoplasm)
   Genes: PJDR2_RS21200

25. L-ribulokinase (L-ribulose) (RBK_L1), EC 2.7.1.16
   ATP + L-Ribulose → ADP + H+ + L-Ribulose 5-phosphate  (cytoplasm)
   Genes: PJDR2_RS21200

26. Xylulokinase (XYLK), EC 2.7.1.17
   ATP + D-xylulose → ADP + H+ + D-xylulose 5-phosphate(2-)  (cytoplasm)
   Genes: PJDR2_RS30980 or PJDR2_RS25930 or PJDR2_RS09420 or PJDR2_RS09710